UDP-alpha-D-glucuronate biosynthesis in Lentibacter algarum

Class: Nucleotide-sugar biosynthesis. Proteins placed by automatic annotation (unreviewed entries).

Sub-pathway: UDP-alpha-D-glucuronate from UDP-alpha-D-glucose
Step 1 of 1: UDP-glucose 6-dehydrogenase (EC 1.1.1.22). Genes: SAMN05444486_103535 (A0A1H3MD93)
  UDP-alpha-D-glucose + 2 NAD(+) + H2O = UDP-alpha-D-glucuronate + 2 NADH + 3 H(+) [RHEA:23596]
